A KEGG organism pathway
Organism: Rhodoferax lithotrophicus (Prokaryotes > Bacteria > Betaproteobacteria > Rhodoferax)
Genes are placed on KEGG's reference pathway by orthology. The organism may not use every step.
Only part of this genome's gene assignments is listed here.

Reactions:
- Acetoacetyl-[acp] <=> (3R)-3-Hydroxybutanoyl-[acyl-carrier protein]. (3R)-3-Hydroxybutanoyl-[acyl-carrier protein] + NADP+ <=> Acetoacetyl-[acp] + NADPH + H+ (R04533, EC 1.1.1.100). Catalysed by 3-oxoacyl-[acyl-carrier protein] reductase: MIZ03_3669.
- 3-Oxohexanoyl-[acp] <=> (3R)-3-Hydroxyhexanoyl-[acyl-carrier protein]. (3R)-3-Hydroxyhexanoyl-[acyl-carrier protein] + NADP+ <=> 3-Oxohexanoyl-[acp] + NADPH + H+ (R04953, EC 1.1.1.100). Catalysed by 3-oxoacyl-[acyl-carrier protein] reductase: MIZ03_3669.
- 3-Oxooctanoyl-[acp] <=> (3R)-3-Hydroxyoctanoyl-[acyl-carrier protein]. (3R)-3-Hydroxyoctanoyl-[acyl-carrier protein] + NADP+ <=> 3-Oxooctanoyl-[acp] + NADPH + H+ (R04536, EC 1.1.1.100). Catalysed by 3-oxoacyl-[acyl-carrier protein] reductase: MIZ03_3669.
- 3-Oxodecanoyl-[acp] <=> (3R)-3-Hydroxydecanoyl-[acyl-carrier protein]. (3R)-3-Hydroxydecanoyl-[acyl-carrier protein] + NADP+ <=> 3-Oxodecanoyl-[acp] + NADPH (R04534, EC 1.1.1.100). Catalysed by 3-oxoacyl-[acyl-carrier protein] reductase: MIZ03_3669.
- 3-Oxododecanoyl-[acp] <=> (3R)-3-Hydroxydodecanoyl-[acyl-carrier protein]. (3R)-3-Hydroxydodecanoyl-[acyl-carrier protein] + NADP+ <=> 3-Oxododecanoyl-[acp] + NADPH + H+ (R04964, EC 1.1.1.100). Catalysed by 3-oxoacyl-[acyl-carrier protein] reductase: MIZ03_3669.
- 3-Oxotetradecanoyl-[acp] <=> (3R)-3-Hydroxytetradecanoyl-[acyl-carrier protein]. (3R)-3-Hydroxytetradecanoyl-[acyl-carrier protein] + NADP+ <=> 3-Oxotetradecanoyl-[acp] + NADPH + H+ (R04566, EC 1.1.1.100). Catalysed by 3-oxoacyl-[acyl-carrier protein] reductase: MIZ03_3669.
- 3-Oxohexadecanoyl-[acp] <=> (3R)-3-Hydroxypalmitoyl-[acyl-carrier protein]. (3R)-3-Hydroxypalmitoyl-[acyl-carrier protein] + NADP+ <=> 3-Oxohexadecanoyl-[acp] + NADPH + H+ (R04543, EC 1.1.1.100). Catalysed by 3-oxoacyl-[acyl-carrier protein] reductase: MIZ03_3669.
- Acetyl-CoA <=> Malonyl-CoA. ATP + Acetyl-CoA + HCO3- <=> ADP + Orthophosphate + Malonyl-CoA (R00742, EC 6.4.1.2). Catalysed by acetyl-CoA carboxylase, biotin carboxylase subunit: MIZ03_0990.
- 3-Oxoacyl-[acyl-carrier protein] <=> (3R)-3-Hydroxyacyl-[acyl-carrier protein]. (3R)-3-Hydroxyacyl-[acyl-carrier protein] + NADP+ <=> 3-Oxoacyl-[acyl-carrier protein] + NADPH + H+ (R02767, EC 1.1.1.100). Catalysed by 3-oxoacyl-[acyl-carrier protein] reductase: MIZ03_3669.
- 3-Oxostearoyl-[acp] <=> (3R)-3-Hydroxyoctadecanoyl-[acyl-carrier protein]. 3-Oxostearoyl-[acp] + NADPH + H+ <=> (3R)-3-Hydroxyoctadecanoyl-[acyl-carrier protein] + NADP+ (R07763, EC 1.1.1.100). Catalysed by 3-oxoacyl-[acyl-carrier protein] reductase: MIZ03_3669.

This pathway is Fatty acid biosynthesis - Rhodoferax lithotrophicus.
KEGG pathway rlh00061
Class: Metabolism > Lipid metabolism

Modules complete in this genome:
- Fatty acid biosynthesis, elongation (M00083)
